L-tryptophan biosynthesis in Pseudoteredinibacter isoporae

Class: Amino-acid biosynthesis. Proteins placed by automatic annotation (unreviewed entries).

Sub-pathway: L-tryptophan from chorismate
Step 1 of 5: anthranilate synthase (EC 4.1.3.27). Genes: trpE (HNR48_001248, A0A7X0JRI2)
  chorismate + L-glutamine = anthranilate + pyruvate + L-glutamate + H(+) [RHEA:21732]
Step 2 of 5: anthranilate phosphoribosyltransferase (EC 2.4.2.18). Genes: trpD (HNR48_001257, A0A7X0JSE2)
  N-(5-phospho-beta-D-ribosyl)anthranilate + diphosphate = 5-phospho-alpha-D-ribose 1-diphosphate + anthranilate [RHEA:11768]
Step 3 of 5: phosphoribosylanthranilate isomerase (EC 5.3.1.24). Genes: trpF (HNR48_003661, A0A7X0JW63)
  N-(5-phospho-beta-D-ribosyl)anthranilate = 1-(2-carboxyphenylamino)-1-deoxy-D-ribulose 5-phosphate [RHEA:21540]
Step 4 of 5: indole-3-glycerol-phosphate synthase (EC 4.1.1.48). Genes: trpC (HNR48_001258, A0A7X0MVD2)
  1-(2-carboxyphenylamino)-1-deoxy-D-ribulose 5-phosphate + H(+) = (1S,2R)-1-C-(indol-3-yl)glycerol 3-phosphate + CO2 + H2O [RHEA:23476]
Step 5 of 5: tryptophan synthase (EC 4.2.1.20). Genes: trpB (HNR48_001244, A0A7X0MUS3), trpA (HNR48_001245, A0A7X0MXI4)
  (1S,2R)-1-C-(indol-3-yl)glycerol 3-phosphate + L-serine = D-glyceraldehyde 3-phosphate + L-tryptophan + H2O [RHEA:10532]
